UDP-alpha-D-glucuronate biosynthesis in Lupinus albus

Class: Nucleotide-sugar biosynthesis. Proteins placed by automatic annotation (unreviewed entries).

Sub-pathway: UDP-alpha-D-glucuronate from UDP-alpha-D-glucose
Step 1 of 1: UDP-glucose 6-dehydrogenase (EC 1.1.1.22). Genes: Lalb_Chr21g0318431 (A0A6A4NUY7), Lalb_Chr17g0341131 (A0A6A4P8F5), Lalb_Chr12g0197081 (A0A6A4PKZ6), Lalb_Chr10g0098691 (A0A6A4PV16), Lalb_Chr06g0175041 (A0A6A4QHA6), Lalb_Chr05g0220011 (A0A6A4QJ30), Lalb_Chr04g0255721 (A0A6A4QRD0), Lalb_Chr16g0385581 (A0A6A5MT72)
  UDP-alpha-D-glucose + 2 NAD(+) + H2O = UDP-alpha-D-glucuronate + 2 NADH + 3 H(+) [RHEA:23596]
